Pantothenate/CoA biosynthesis in Rouxiella chamberiensis DSM 28324

Genome GCF_026967475.1 (Gammaproteobacteria); 7 of 13 orthologous groups present.

- PanB, Ketopantoate hydroxymethyltransferase (COG0413; EC 2.1.2.11): O1V66_RS14175 (WP_045048528.1, 264 aa)
  (6R)-5,10-methylene-5,6,7,8-tetrahydrofolate + 3-methyl-2-oxobutanoate + H2O = 2-dehydropantoate + (6S)-5,6,7,8-tetrahydrofolate
- PanE, Ketopantoate reductase (COG1893; EC 1.1.1.169): O1V66_RS07450 (WP_269128238.1, 344 aa), O1V66_RS13020 (WP_045046044.1, 304 aa), O1V66_RS18135 (WP_045048746.1, 306 aa)
  (R)-pantoate + NADP(+) = 2-dehydropantoate + NADPH + H(+)
- PanD, Aspartate 1-decarboxylase (COG0853; EC 4.1.1.11): O1V66_RS14185 (WP_045048526.1, 126 aa)
  L-aspartate + H(+) = beta-alanine + CO2
- GadA, Aspartate 1-decarboxylase (COG0076; EC 4.1.1.11): O1V66_RS06960 (WP_045047868.1, 490 aa)
  L-aspartate + H(+) = beta-alanine + CO2
- PanC, Pantothenate synthetase (pantoate--beta-alanine ligase, AMP-forming) (COG0414; EC 6.3.2.1): O1V66_RS14180 (WP_045048527.1, 284 aa)
  (R)-pantoate + beta-alanine + ATP = (R)-pantothenate + AMP + diphosphate + H(+)
- CoaA, Pantothenate kinase (COG1072; EC 2.7.1.33): O1V66_RS15925 (WP_045049875.1, 316 aa)
  (R)-pantothenate + ATP = (R)-4'-phosphopantothenate + ADP + H(+)
- CoaE, Dephospho-CoA kinase (COG0237; EC 2.7.1.24): O1V66_RS14325 (WP_045048502.1, 209 aa)
  3'-dephospho-CoA + ATP = ADP + CoA + H(+)
Not found in this genome: aPPS (COG1701), PanK (COG5146), PoK (COG1829), CoaBC (COG0452), CoaD (COG0669), CAB4 (COG1019)
